Organism: Tsukamurella pulmonis. Proteins placed by automatic annotation (unreviewed entries).

Member: ribonucleoside-diphosphate reductase (EC 1.17.4.1). Genes: SAMN04489765_3374 (A0A1H1GJJ8), SAMN04489765_3412 (A0A1H1GM65)
  a 2'-deoxyribonucleoside 5'-diphosphate + [thioredoxin]-disulfide + H2O = a ribonucleoside 5'-diphosphate + [thioredoxin]-dithiol [RHEA:23252]

Pathway: DNA replication (genetic information processing) in Tsukamurella pulmonis.
